# Thiamine metabolism - Capnocytophaga endodontalis
KEGG pathway capn00730
Organism: Capnocytophaga endodontalis (Prokaryotes > Bacteria > Bacteroidota > Capnocytophaga)
Genes are placed on KEGG's reference pathway by orthology. The organism may not use every step.
Only part of this genome's gene assignments is listed here.
Class: Metabolism > Metabolism of cofactors and vitamins

[Reactions]
  Thiamin monophosphate => Thiamin diphosphate. ATP + Thiamin monophosphate <=> ADP + Thiamin diphosphate (R00617, EC 2.7.4.16). Catalysed by thiamine-monophosphate kinase: thiL (CBG49_06140).
  Glycine => Iminoglycine. Glycine + Oxygen <=> Iminoglycine + Hydrogen peroxide (R07463, EC 1.4.3.19). Catalysed by glycine oxidase: CBG49_02580.
  Thiamin monophosphate => Thiamine. Thiamin monophosphate + H2O <=> Thiamine + Orthophosphate (R02135, EC 3.1.3.1, 3.1.3.100). Catalysed by alkaline phosphatase: CBG49_06135; ribosome biogenesis GTPase / thiamine phosphate phosphatase: rsgA (CBG49_00085).
  Thiamin diphosphate => Thiamin monophosphate. Thiamin diphosphate + H2O <=> Thiamin monophosphate + Orthophosphate (R00615, EC 3.6.1.-). Catalysed by ribosome biogenesis GTPase / thiamine phosphate phosphatase: rsgA.
  Thiamin diphosphate => Thiamin triphosphate. Thiamin diphosphate + ADP <=> Thiamin triphosphate + AMP (R11319, EC 2.7.4.3). Catalysed by adenylate kinase: CBG49_00955.
  D-Glyceraldehyde 3-phosphate + Pyruvate => 1-Deoxy-D-xylulose 5-phosphate. Pyruvate + D-Glyceraldehyde 3-phosphate <=> 1-Deoxy-D-xylulose 5-phosphate + CO2 (R05636, EC 2.2.1.7). Catalysed by 1-deoxy-D-xylulose-5-phosphate synthase: CBG49_04880.
  [Enzyme]-cysteine + L-Cysteine => [Enzyme]-S-sulfanylcysteine. [Enzyme]-cysteine + L-Cysteine <=> [Enzyme]-S-sulfanylcysteine + L-Alanine (R07460, EC 2.8.1.7). Catalysed by cysteine desulfurase: CBG49_09310.
